Organism: Elsinoe australis. Proteins placed by automatic annotation (unreviewed entries).

Sub-pathway: L-serine from 3-phospho-D-glycerate
Step 1 of 3: phosphoglycerate dehydrogenase (EC 1.1.1.95). Genes: B9Z65_379 (A0A2P7ZQE9)
  (2R)-3-phosphoglycerate + NAD(+) = 3-phosphooxypyruvate + NADH + H(+) [RHEA:12641]
Step 1 of 3: phosphoglycerate dehydrogenase (EC 1.1.1.95); 2-oxoglutarate reductase (EC 1.1.1.399). Genes: B9Z65_6185 (A0A2P8A7W4)
  (2R)-3-phosphoglycerate + NAD(+) = 3-phosphooxypyruvate + NADH + H(+) [RHEA:12641]
  (R)-2-hydroxyglutarate + NAD(+) = 2-oxoglutarate + NADH + H(+) [RHEA:49612]
Step 2 of 3: phosphoserine transaminase (EC 2.6.1.52). Genes: B9Z65_1238 (A0A2P7YQ04)
  O-phospho-L-serine + 2-oxoglutarate = 3-phosphooxypyruvate + L-glutamate [RHEA:14329]
  4-(phosphooxy)-L-threonine + 2-oxoglutarate = (R)-3-hydroxy-2-oxo-4-phosphooxybutanoate + L-glutamate [RHEA:16573]

Not placed at a step:
Other members. Genes: B9Z65_1523 (A0A2P7YG46)

Pathway: L-serine biosynthesis (amino-acid biosynthesis) in Elsinoe australis.
